# Fatty acid degradation - Xanthobacter dioxanivorans
KEGG pathway xdi00071
Organism: Xanthobacter dioxanivorans (Prokaryotes > Bacteria > Alphaproteobacteria > Xanthobacter)
Derived from the reference map by orthology, which does not show that the pathway is active here.
Class: Metabolism > Lipid metabolism

[beta-Oxidation (module M00087, complete in this genome)]
1. Palmitoyl-CoA => trans-Hexadec-2-enoyl-CoA. Palmitoyl-CoA + FAD <=> trans-Hexadec-2-enoyl-CoA + FADH2 (R01279, EC 1.3.8.7, 1.3.8.8). Catalysed by acyl-CoA dehydrogenase: EZH22_00435, EZH22_02165, EZH22_06240, EZH22_10185, EZH22_12130, EZH22_14215, EZH22_15810, EZH22_21700, EZH22_23025, EZH22_28785; long-chain-acyl-CoA dehydrogenase: EZH22_12400, EZH22_12635.
2. trans-Hexadec-2-enoyl-CoA <=> (S)-3-Hydroxyhexadecanoyl-CoA. (S)-3-Hydroxyhexadecanoyl-CoA <=> trans-Hexadec-2-enoyl-CoA + H2O (R04738, EC 4.2.1.17). Catalysed by enoyl-CoA hydratase: EZH22_10815; 3-hydroxyacyl-CoA dehydrogenase / enoyl-CoA hydratase / 3-hydroxybutyryl-CoA epimerase: EZH22_12390.
3. (S)-3-Hydroxyhexadecanoyl-CoA <=> 3-Oxopalmitoyl-CoA. (S)-3-Hydroxyhexadecanoyl-CoA + NAD+ <=> 3-Oxopalmitoyl-CoA + NADH + H+ (R04737, EC 1.1.1.35). Catalysed by 3-hydroxyacyl-CoA dehydrogenase / enoyl-CoA hydratase / 3-hydroxybutyryl-CoA epimerase: EZH22_12390; 3-hydroxyacyl-CoA dehydrogenase: EZH22_02700, EZH22_14565, EZH22_18535, EZH22_21900, EZH22_27910.
4. 3-Oxopalmitoyl-CoA <=> Tetradecanoyl-CoA + Acetyl-CoA. Tetradecanoyl-CoA + Acetyl-CoA <=> CoA + 3-Oxopalmitoyl-CoA (R03991, EC 2.3.1.16). Catalysed by acetyl-CoA acyltransferase: EZH22_18540.
5. Tetradecanoyl-CoA => trans-Tetradec-2-enoyl-CoA. Tetradecanoyl-CoA + FAD <=> trans-Tetradec-2-enoyl-CoA + FADH2 (R03990, EC 1.3.8.7, 1.3.8.8). Catalysed by acyl-CoA dehydrogenase: EZH22_00435, EZH22_02165, EZH22_06240, EZH22_10185, EZH22_12130, EZH22_14215, EZH22_15810, EZH22_21700, EZH22_23025, EZH22_28785; long-chain-acyl-CoA dehydrogenase: EZH22_12400, EZH22_12635.
6. trans-Tetradec-2-enoyl-CoA <=> (S)-3-Hydroxytetradecanoyl-CoA. (S)-3-Hydroxytetradecanoyl-CoA <=> trans-Tetradec-2-enoyl-CoA + H2O (R04740, EC 4.2.1.17). Catalysed by enoyl-CoA hydratase: EZH22_10815; 3-hydroxyacyl-CoA dehydrogenase / enoyl-CoA hydratase / 3-hydroxybutyryl-CoA epimerase: EZH22_12390.
7. (S)-3-Hydroxytetradecanoyl-CoA <=> 3-Oxotetradecanoyl-CoA. (S)-3-Hydroxytetradecanoyl-CoA + NAD+ <=> 3-Oxotetradecanoyl-CoA + NADH (R04739, EC 1.1.1.35). Catalysed by 3-hydroxyacyl-CoA dehydrogenase / enoyl-CoA hydratase / 3-hydroxybutyryl-CoA epimerase: EZH22_12390; 3-hydroxyacyl-CoA dehydrogenase: EZH22_02700, EZH22_14565, EZH22_18535, EZH22_21900, EZH22_27910.
8. 3-Oxotetradecanoyl-CoA <=> Lauroyl-CoA + Acetyl-CoA. Lauroyl-CoA + Acetyl-CoA <=> CoA + 3-Oxotetradecanoyl-CoA (R03858, EC 2.3.1.16). Catalysed by acetyl-CoA acyltransferase: EZH22_18540.
9. Lauroyl-CoA => 2-trans-Dodecenoyl-CoA. Lauroyl-CoA + FAD <=> 2-trans-Dodecenoyl-CoA + FADH2 (R03857, EC 1.3.8.7, 1.3.8.8). Catalysed by acyl-CoA dehydrogenase: EZH22_00435, EZH22_02165, EZH22_06240, EZH22_10185, EZH22_12130, EZH22_14215, EZH22_15810, EZH22_21700, EZH22_23025, EZH22_28785; long-chain-acyl-CoA dehydrogenase: EZH22_12400, EZH22_12635.
10. 2-trans-Dodecenoyl-CoA <=> (S)-3-Hydroxydodecanoyl-CoA. (S)-3-Hydroxydodecanoyl-CoA <=> 2-trans-Dodecenoyl-CoA + H2O (R04170, EC 4.2.1.17). Catalysed by enoyl-CoA hydratase: EZH22_10815; 3-hydroxyacyl-CoA dehydrogenase / enoyl-CoA hydratase / 3-hydroxybutyryl-CoA epimerase: EZH22_12390.
11. (S)-3-Hydroxydodecanoyl-CoA <=> 3-Oxododecanoyl-CoA. (S)-3-Hydroxydodecanoyl-CoA + NAD+ <=> 3-Oxododecanoyl-CoA + NADH + H+ (R04741, EC 1.1.1.35). Catalysed by 3-hydroxyacyl-CoA dehydrogenase / enoyl-CoA hydratase / 3-hydroxybutyryl-CoA epimerase: EZH22_12390; 3-hydroxyacyl-CoA dehydrogenase: EZH22_02700, EZH22_14565, EZH22_18535, EZH22_21900, EZH22_27910.
12. 3-Oxododecanoyl-CoA <=> Decanoyl-CoA + Acetyl-CoA. Decanoyl-CoA + Acetyl-CoA <=> CoA + 3-Oxododecanoyl-CoA (R04742, EC 2.3.1.16). Catalysed by acetyl-CoA acyltransferase: EZH22_18540.
13. Decanoyl-CoA => trans-Dec-2-enoyl-CoA. Decanoyl-CoA + FAD <=> trans-Dec-2-enoyl-CoA + FADH2 (R04754, EC 1.3.8.7, 1.3.8.8). Catalysed by acyl-CoA dehydrogenase: EZH22_00435, EZH22_02165, EZH22_06240, EZH22_10185, EZH22_12130, EZH22_14215, EZH22_15810, EZH22_21700, EZH22_23025, EZH22_28785; long-chain-acyl-CoA dehydrogenase: EZH22_12400, EZH22_12635.
14. trans-Dec-2-enoyl-CoA <=> (S)-Hydroxydecanoyl-CoA. (S)-Hydroxydecanoyl-CoA <=> trans-Dec-2-enoyl-CoA + H2O (R04744, EC 4.2.1.17). Catalysed by enoyl-CoA hydratase: EZH22_10815; 3-hydroxyacyl-CoA dehydrogenase / enoyl-CoA hydratase / 3-hydroxybutyryl-CoA epimerase: EZH22_12390.
15. (S)-Hydroxydecanoyl-CoA <=> 3-Oxodecanoyl-CoA. (S)-Hydroxydecanoyl-CoA + NAD+ <=> 3-Oxodecanoyl-CoA + NADH + H+ (R04743, EC 1.1.1.35). Catalysed by 3-hydroxyacyl-CoA dehydrogenase: EZH22_02700, EZH22_14565, EZH22_18535, EZH22_21900, EZH22_27910.
16. 3-Oxodecanoyl-CoA <=> Octanoyl-CoA + Acetyl-CoA. Octanoyl-CoA + Acetyl-CoA <=> CoA + 3-Oxodecanoyl-CoA (R03778, EC 2.3.1.16). Catalysed by acetyl-CoA acyltransferase: EZH22_18540.
17. Octanoyl-CoA => trans-Oct-2-enoyl-CoA. Octanoyl-CoA + FAD <=> trans-Oct-2-enoyl-CoA + FADH2 (R03777, EC 1.3.8.7, 1.3.8.8). Catalysed by acyl-CoA dehydrogenase: EZH22_00435, EZH22_02165, EZH22_06240, EZH22_10185, EZH22_12130, EZH22_14215, EZH22_15810, EZH22_21700, EZH22_23025, EZH22_28785; long-chain-acyl-CoA dehydrogenase: EZH22_12400, EZH22_12635.
18. trans-Oct-2-enoyl-CoA <=> (S)-3-Hydroxyoctanoyl-CoA. (S)-3-Hydroxyoctanoyl-CoA <=> trans-Oct-2-enoyl-CoA + H2O (R04746, EC 4.2.1.17). Catalysed by enoyl-CoA hydratase: EZH22_10815; 3-hydroxyacyl-CoA dehydrogenase / enoyl-CoA hydratase / 3-hydroxybutyryl-CoA epimerase: EZH22_12390.
19. (S)-3-Hydroxyoctanoyl-CoA <=> 3-Oxooctanoyl-CoA. (S)-3-Hydroxyoctanoyl-CoA + NAD+ <=> 3-Oxooctanoyl-CoA + NADH + H+ (R04745, EC 1.1.1.35). Catalysed by 3-hydroxyacyl-CoA dehydrogenase / enoyl-CoA hydratase / 3-hydroxybutyryl-CoA epimerase: EZH22_12390; 3-hydroxyacyl-CoA dehydrogenase: EZH22_02700, EZH22_14565, EZH22_18535, EZH22_21900, EZH22_27910.
20. 3-Oxooctanoyl-CoA <=> Hexanoyl-CoA + Acetyl-CoA. Hexanoyl-CoA + Acetyl-CoA <=> CoA + 3-Oxooctanoyl-CoA (R04747, EC 2.3.1.16). Catalysed by acetyl-CoA acyltransferase: EZH22_18540.
21. Hexanoyl-CoA => trans-Hex-2-enoyl-CoA. Hexanoyl-CoA + FAD <=> trans-Hex-2-enoyl-CoA + FADH2 (R04751, EC 1.3.8.1, 1.3.8.7, 1.3.8.8). Catalysed by butyryl-CoA dehydrogenase: EZH22_18195; acyl-CoA dehydrogenase: EZH22_00435, EZH22_02165, EZH22_06240, EZH22_10185, EZH22_12130, EZH22_14215, EZH22_15810, EZH22_21700, EZH22_23025, EZH22_28785; long-chain-acyl-CoA dehydrogenase: EZH22_12400, EZH22_12635.
22. trans-Hex-2-enoyl-CoA <=> (S)-Hydroxyhexanoyl-CoA. (S)-Hydroxyhexanoyl-CoA <=> trans-Hex-2-enoyl-CoA + H2O (R04749, EC 4.2.1.17). Catalysed by enoyl-CoA hydratase: EZH22_10815; 3-hydroxyacyl-CoA dehydrogenase / enoyl-CoA hydratase / 3-hydroxybutyryl-CoA epimerase: EZH22_12390.
23. (S)-Hydroxyhexanoyl-CoA <=> 3-Oxohexanoyl-CoA. (S)-Hydroxyhexanoyl-CoA + NAD+ <=> 3-Oxohexanoyl-CoA + NADH + H+ (R04748, EC 1.1.1.35). Catalysed by 3-hydroxyacyl-CoA dehydrogenase / enoyl-CoA hydratase / 3-hydroxybutyryl-CoA epimerase: EZH22_12390; 3-hydroxyacyl-CoA dehydrogenase: EZH22_02700, EZH22_14565, EZH22_18535, EZH22_21900, EZH22_27910.
24. 3-Oxohexanoyl-CoA <=> Butanoyl-CoA + Acetyl-CoA. Acetyl-CoA + Butanoyl-CoA <=> CoA + 3-Oxohexanoyl-CoA (R01177, EC 2.3.1.16, 2.3.1.9). Catalysed by acetyl-CoA C-acetyltransferase: EZH22_00350, EZH22_00425, bktB (EZH22_02600), EZH22_04520, EZH22_05245, bktB (EZH22_05815), EZH22_10300, EZH22_10520, EZH22_12385, EZH22_14360, EZH22_16335, EZH22_18200, EZH22_21895, EZH22_26605; acetyl-CoA acyltransferase: EZH22_18540.
25. Butanoyl-CoA => Crotonoyl-CoA. Butanoyl-CoA + FAD <=> FADH2 + Crotonoyl-CoA (R01175, EC 1.3.8.1, 1.3.8.7). Catalysed by butyryl-CoA dehydrogenase: EZH22_18195; acyl-CoA dehydrogenase: EZH22_00435, EZH22_02165, EZH22_06240, EZH22_10185, EZH22_12130, EZH22_14215, EZH22_15810, EZH22_21700, EZH22_23025, EZH22_28785.
26. Crotonoyl-CoA <=> (S)-3-Hydroxybutanoyl-CoA. (S)-3-Hydroxybutanoyl-CoA <=> Crotonoyl-CoA + H2O (R03026, EC 4.2.1.17). Catalysed by enoyl-CoA hydratase: EZH22_10815; 3-hydroxyacyl-CoA dehydrogenase / enoyl-CoA hydratase / 3-hydroxybutyryl-CoA epimerase: EZH22_12390.
27. (S)-3-Hydroxybutanoyl-CoA <=> Acetoacetyl-CoA. (S)-3-Hydroxybutanoyl-CoA + NAD+ <=> Acetoacetyl-CoA + NADH + H+ (R01975, EC 1.1.1.35). Catalysed by 3-hydroxyacyl-CoA dehydrogenase / enoyl-CoA hydratase / 3-hydroxybutyryl-CoA epimerase: EZH22_12390; 3-hydroxyacyl-CoA dehydrogenase: EZH22_02700, EZH22_14565, EZH22_18535, EZH22_21900, EZH22_27910.
28. Acetoacetyl-CoA <=> Acetyl-CoA. 2 Acetyl-CoA <=> CoA + Acetoacetyl-CoA (R00238, EC 2.3.1.16, 2.3.1.9). Catalysed by acetyl-CoA C-acetyltransferase: EZH22_00350, EZH22_00425, bktB, EZH22_04520, EZH22_05245, EZH22_10300, EZH22_10520, EZH22_12385, EZH22_14360, EZH22_16335, EZH22_18200, EZH22_21895, EZH22_26605; acetyl-CoA acyltransferase: EZH22_18540.

[Further reactions]
  Hexadecanoic acid <=> Palmitoyl-CoA. ATP + Hexadecanoic acid + CoA <=> AMP + Palmitoyl-CoA + Diphosphate (R01280, EC 6.2.1.3). Catalysed by long-chain-fatty-acid---CoA ligase: EZH22_02670, EZH22_05250, EZH22_07310, EZH22_10295, EZH22_18555, EZH22_28705, EZH22_28890.
  (S)-3-Hydroxybutanoyl-CoA <=> (R)-3-Hydroxybutanoyl-CoA (R03276, EC 5.1.2.3). Catalysed by 3-hydroxyacyl-CoA dehydrogenase / enoyl-CoA hydratase / 3-hydroxybutyryl-CoA epimerase: EZH22_12390.
  Primary alcohol <=> Aldehyde. Primary alcohol + NAD+ <=> Aldehyde + NADH + H+ (R00623, EC 1.1.1.1). Catalysed by S-(hydroxymethyl)glutathione dehydrogenase / alcohol dehydrogenase: EZH22_18140; alcohol dehydrogenase, propanol-preferring: EZH22_04505.
  Aldehyde <=> Fatty acid. Aldehyde + NAD+ + H2O <=> Fatty acid + NADH + H+ (R00631, EC 1.2.1.3). Catalysed by aldehyde dehydrogenase (NAD+): EZH22_02395, EZH22_05690, EZH22_12880, EZH22_29650.
  Oxidized rubredoxin => Reduced rubredoxin. 2 Reduced rubredoxin + NAD+ + H+ <=> 2 Oxidized rubredoxin + NADH (R02000, EC 1.18.1.3). Catalysed by 3-phenylpropionate/trans-cinnamate dioxygenase ferredoxin reductase component: EZH22_00135, EZH22_00880, EZH22_02100, EZH22_13680, EZH22_21885.

[Modules complete in this genome]
  beta-Oxidation, acyl-CoA synthesis (M00086)
  beta-Oxidation (M00087)
